One subsystem of EMBL GEMs Anaerotignum neopropionicum DSM 3847, a genome-scale metabolic model of Anaerotignum neopropionicum DSM 3847: 3 reactions and 2 genes.
The model file names no subsystems; reactions are grouped by the subsystem or pathway that their identifiers have in BiGG, VMH, KEGG or MetaCyc, so a group may be only a fragment of its pathway.

reaction | equation | compartment | EC | gene rule | PMID
Dihydropyrimidinase (5,6-dihydrouracil) | 5,6-dihydrouracil + H2O => H+ + N-Carbamoyl-beta-alanine | cytosol | 3.5.2.2 | - | -
B-ureidopropionase | 2 H+ + H2O + N-Carbamoyl-beta-alanine => Beta-Alanine + CO2 + Ammonium | cytosol | 3.5.1.6 | WP_066086851.1 | -
Dihydrouracil dehydrogenase (NADP) | 5,6-dihydrouracil + NADP+ <=> H+ + NADPH + Uracil | cytosol | 1.3.1.2 | WP_066088791.1 | -

Genes: WP_066088791.1, WP_066086851.1

Subsystem: Pyrimidine catabolism